# Phosphotransferase system (PTS) - Fontisphaera persica
KEGG pathway fpes02060
Organism: Fontisphaera persica (Prokaryotes > Bacteria > Verrucomicrobiota > Fontisphaera)
Projected from a reference pathway through KEGG orthologs, so not all of it need apply to this organism.
Class: Environmental Information Processing > Membrane transport

## Interactions and regulation (reference wiring, genes placed by orthology)
* Key: -> activation, -| inhibition, => induced expression, =| repressed expression, --- binding, -+- dissociation, ..> indirect effect, -/- lost interaction, ... state change.
* ptsP -> NXS98_02160 [ptsH] (phosphorylation)
* NXS98_02160 [ptsH] -> NXS98_02045 [fruB]/NXS98_06405 [fruB] (phosphorylation)

## Genes
* ptsP (NXS98_05315): phosphoenolpyruvate--protein phosphotransferase [K08483; EC 2.7.3.9]
* NXS98_02160: HPr family phosphocarrier protein [K02784]
* NXS98_02045: PTS sugar transporter subunit IIA [K02768; EC 2.7.1.202]
* NXS98_06405: PTS sugar transporter subunit IIA [K02768; EC 2.7.1.202]
